Polypeptide chain elongation in Olsenella uli DSM 7084

Class: Protein biosynthesis. Proteins placed by automatic annotation (unreviewed entries).

Other members. Genes: efp (Olsu_1115, E1QVS2)
